Pyruvate oxidation in Oxalobacter formigenes HC-1

Genome GCF_002127965.1 (Betaproteobacteria); 3 of 10 orthologous groups present.

- AceF, Pyruvate/2-oxoglutarate dehydrogenase complex, dihydrolipoamide acyltransferase (E2) component (COG0508; EC 2.3.1.12): BRW83_RS02445 (WP_005881874.1, 442 aa), BRW83_RS02450 (WP_036604013.1, 584 aa), BRW83_RS09140 (WP_005879883.1, 466 aa)
- PorD, Pyruvate:ferredoxin oxidoreductase or related 2-oxoacid:ferredoxin oxidoreductase, delta subunit (COG1144; EC 1.2.7.1): BRW83_RS08980 (WP_036602669.1, 417 aa)
- AceE, Pyruvate dehydrogenase complex, dehydrogenase (E1) component (COG2609; EC 1.2.4.1): BRW83_RS02440 (WP_005881876.1, 897 aa)
Not found in this genome: AcoB (COG0022), PorA (COG0674), PorB (COG1013), PorG (COG1014), AcoA (COG1071), PflD (COG1882), PDC1 (COG3961)
